Biosynthesis of E-series 18(S)-resolvins

Organism: Caenorhabditis elegans
Source: Reactome R-CEL-9018896; GO: long-chain fatty acid biosynthetic process (GO:0042759)

Inferred computationally, by protein orthology, from the curated human pathway; names of forms and residue numbers follow that pathway's proteins.

Part of: Biosynthesis of EPA-derived SPMs

PMID: 28900017, 21766791, 16112645, 28573063, 28694914

Steps (the source gives no order):

Reaction 1: GPX4-2 reduces 18(S)-HpEPE to 18(S)-HEPE
Reaction: 18(S)-HpEPE + 2 GSH -> 18(S)-HEPE + GSSG + H2O
Compartment: cytosol
Catalyst: gpx-7, phospholipid-hydroperoxide glutathione peroxidase activity (EC 1.11.1.12)
Where:
  18(S)-HpEPE = (18S)-hydroperoxyicosapentaenoic acid
  GSH = glutathionate(1-)
  GSSG = glutathione disulfide(2-)
PMID: 8605014, 24170573, 23201771

Reaction 2: LTA4H:Zn2+ hydrolyses 5S,6S-epoxy-18(S)-HEPE to 18(S)-RvE1
Reaction: H2O + 5(S)6-epoxy-18S-HEPE -> 18(S)-RvE1
Compartment: cytosol
Catalyst: LTA4H:Zn2+, epoxide hydrolase activity (EC 3.3.2.10)
Where:
  18(S)-RvE1 = (18S)-resolvin E1(1-)
  LTA4H:Zn2+ = complex of Zn2+, LTA4H (ltah-1.1)
PMID: 18437155, 21206090, 2995393

Genes (2): gpx-7, ltah-1.1